Lipoic acid metabolism - Rahnella sikkimica
KEGG pathway rox00785
Organism: Rahnella sikkimica (Prokaryotes > Bacteria > Enterobacteria > Rahnella)
Genes are placed on KEGG's reference pathway by orthology. The organism may not use every step.
Class: Metabolism > Metabolism of cofactors and vitamins

[Pyruvate oxidation, pyruvate => acetyl-CoA (module M00307, complete in this genome)]
1) Pyruvate + Thiamin diphosphate => 2-(alpha-Hydroxyethyl)thiamine diphosphate. Pyruvate + Thiamin diphosphate <=> 2-(alpha-Hydroxyethyl)thiamine diphosphate + CO2 (R00014, EC 1.2.4.1). Catalysed by pyruvate dehydrogenase E1 component: BV494_13310.
2) 2-(alpha-Hydroxyethyl)thiamine diphosphate + Enzyme N6-(lipoyl)lysine <=> [Dihydrolipoyllysine-residue acetyltransferase] S-acetyldihydrolipoyllysine + Thiamin diphosphate (R03270, EC 1.2.4.1). Catalysed by pyruvate dehydrogenase E1 component: BV494_13310.
3) [Dihydrolipoyllysine-residue acetyltransferase] S-acetyldihydrolipoyllysine => Acetyl-CoA + Enzyme N6-(dihydrolipoyl)lysine. Acetyl-CoA + Enzyme N6-(dihydrolipoyl)lysine <=> CoA + [Dihydrolipoyllysine-residue acetyltransferase] S-acetyldihydrolipoyllysine (R02569, EC 2.3.1.12). Catalysed by pyruvate dehydrogenase E2 component (dihydrolipoyllysine-residue acetyltransferase): aceF (BV494_13305).
- Alternative to steps 1-3: Pyruvate => Acetyl-CoA. Pyruvate + CoA + NAD+ <=> Acetyl-CoA + CO2 + NADH + H+ (R00209, EC 1.2.1.104). Catalysed by pyruvate dehydrogenase E1 component: BV494_13310; dihydrolipoyl dehydrogenase: BV494_13300; pyruvate dehydrogenase E2 component (dihydrolipoyllysine-residue acetyltransferase): aceF. Alternatively: 2 Reduced ferredoxin + Acetyl-CoA + CO2 + 2 H+ <=> 2 Oxidized ferredoxin + Pyruvate + CoA (R01196, EC 1.2.7.1). Catalysed by pyruvate-ferredoxin/flavodoxin oxidoreductase: BV494_05125. Alternatively: Pyruvate + CoA + Oxidized flavodoxin <=> Acetyl-CoA + CO2 + Reduced flavodoxin (R10866, EC 1.2.8.1). Catalysed by pyruvate-ferredoxin/flavodoxin oxidoreductase: BV494_05125.
4) Enzyme N6-(dihydrolipoyl)lysine <=> Enzyme N6-(lipoyl)lysine. Enzyme N6-(dihydrolipoyl)lysine + NAD+ <=> Enzyme N6-(lipoyl)lysine + NADH + H+ (R07618, EC 1.8.1.4). Catalysed by dihydrolipoyl dehydrogenase: BV494_13300.

[Lipoic acid biosynthesis, plants and bacteria, octanoyl-ACP => dihydrolipoyl-E2/H (module M00881, complete in this genome)]
1) Octanoyl-[acp] => [Lipoyl-carrier protein E2]-N6-octanoyl-L-lysine. Octanoyl-[acp] + Lipoyl-carrier protein E2 <=> [Lipoyl-carrier protein E2]-N6-octanoyl-L-lysine + Acyl-carrier protein (R12427, EC 2.3.1.181). Catalysed by lipoyl(octanoyl) transferase: BV494_11195.
2) [Lipoyl-carrier protein E2]-N6-octanoyl-L-lysine => Enzyme N6-(dihydrolipoyl)lysine. [Lipoyl-carrier protein E2]-N6-octanoyl-L-lysine + [Fe-S] cluster scaffold protein carrying a [4Fe-4S]2+ cluster + 2 S-Adenosyl-L-methionine + 2 Reduced [2Fe-2S] ferredoxin + 8 H+ <=> Enzyme N6-(dihydrolipoyl)lysine + [Fe-S] cluster scaffold protein + 2 Hydrogen sulfide + 4 Fe2+ + 2 L-Methionine + 2 5'-Deoxyadenosine + 2 Oxidized [2Fe-2S] ferredoxin (R12423, EC 2.8.1.8). Catalysed by lipoyl synthase: BV494_11205.
3) From the substrate of step 1: Octanoyl-[acp] => [Glycine cleavage system H]-N6-octanoyl-L-lysine. Octanoyl-[acp] + Glycine cleavage system H <=> [Glycine cleavage system H]-N6-octanoyl-L-lysine + Acyl-carrier protein (R12428, EC 2.3.1.181). Catalysed by lipoyl(octanoyl) transferase: BV494_11195.
4) [Glycine cleavage system H]-N6-octanoyl-L-lysine => Dihydrolipoylprotein. [Glycine cleavage system H]-N6-octanoyl-L-lysine + [Fe-S] cluster scaffold protein carrying a [4Fe-4S]2+ cluster + 2 S-Adenosyl-L-methionine + 2 Reduced [2Fe-2S] ferredoxin + 8 H+ <=> Dihydrolipoylprotein + [Fe-S] cluster scaffold protein + 2 Hydrogen sulfide + 4 Fe2+ + 2 L-Methionine + 2 5'-Deoxyadenosine + 2 Oxidized [2Fe-2S] ferredoxin (R12424, EC 2.8.1.8). Catalysed by lipoyl synthase: BV494_11205.

[Glycine cleavage system (module M00621, complete in this genome)]
1) Glycine + Lipoylprotein <=> [Protein]-S8-aminomethyldihydrolipoyllysine + CO2 (R03425, EC 1.4.4.2). Catalysed by glycine cleavage system P protein (glycine dehydrogenase): BV494_12550.
2) [Protein]-S8-aminomethyldihydrolipoyllysine + Tetrahydrofolate <=> Dihydrolipoylprotein + 5,10-Methylenetetrahydrofolate + Ammonia (R04125, EC 2.1.2.10). Catalysed by glycine cleavage system T protein (aminomethyltransferase): BV494_12560.
3) Dihydrolipoylprotein <=> Lipoylprotein. Dihydrolipoylprotein + NAD+ <=> Lipoylprotein + NADH + H+ (R03815, EC 1.8.1.4). Catalysed by dihydrolipoyl dehydrogenase: BV494_13300.
4) From the substrate of step 2: Glycine + Tetrahydrofolate => Ammonia + 5,10-Methylenetetrahydrofolate. Glycine + Tetrahydrofolate + NAD+ <=> 5,10-Methylenetetrahydrofolate + Ammonia + CO2 + NADH + H+ (R01221, EC 1.4.1.27). Catalysed by glycine cleavage system P protein (glycine dehydrogenase): BV494_12550; dihydrolipoyl dehydrogenase: BV494_13300; glycine cleavage system T protein (aminomethyltransferase): BV494_12560; glycine cleavage system H protein: BV494_12555.

[Further reactions]
- 2-Oxoglutarate + Thiamin diphosphate => 3-Carboxy-1-hydroxypropyl-ThPP. 2-Oxoglutarate + Thiamin diphosphate <=> 3-Carboxy-1-hydroxypropyl-ThPP + CO2 (R00621, EC 1.2.4.2). Catalysed by 2-oxoglutarate dehydrogenase E1 component: BV494_10850.
- 3-Carboxy-1-hydroxypropyl-ThPP + Enzyme N6-(lipoyl)lysine <=> [Dihydrolipoyllysine-residue succinyltransferase] S-succinyldihydrolipoyllysine + Thiamin diphosphate (R03316, EC 1.2.4.2). Catalysed by 2-oxoglutarate dehydrogenase E1 component: BV494_10850.
- [Dihydrolipoyllysine-residue succinyltransferase] S-glutaryldihydrolipoyllysine => Enzyme N6-(dihydrolipoyl)lysine + Glutaryl-CoA. Glutaryl-CoA + Enzyme N6-(dihydrolipoyl)lysine <=> CoA + [Dihydrolipoyllysine-residue succinyltransferase] S-glutaryldihydrolipoyllysine (R02571, EC 2.3.1.61). Catalysed by 2-oxoglutarate dehydrogenase E2 component (dihydrolipoamide succinyltransferase): BV494_10845.
- [Dihydrolipoyllysine-residue succinyltransferase] S-succinyldihydrolipoyllysine => Succinyl-CoA + Enzyme N6-(dihydrolipoyl)lysine. Succinyl-CoA + Enzyme N6-(dihydrolipoyl)lysine <=> CoA + [Dihydrolipoyllysine-residue succinyltransferase] S-succinyldihydrolipoyllysine (R02570, EC 2.3.1.61). Catalysed by 2-oxoglutarate dehydrogenase E2 component (dihydrolipoamide succinyltransferase): BV494_10845.
- (R)-Lipoate => Lipoyl-AMP. ATP + (R)-Lipoate <=> Diphosphate + Lipoyl-AMP (R07770, EC 6.3.1.20). Catalysed by lipoate---protein ligase: lplA (BV494_08870).
- Octanoic acid => [Lipoyl-carrier protein E2]-N6-octanoyl-L-lysine. ATP + Octanoic acid + Lipoyl-carrier protein E2 <=> [Lipoyl-carrier protein E2]-N6-octanoyl-L-lysine + AMP + Diphosphate (R12429, EC 6.3.1.20). Catalysed by lipoate---protein ligase: lplA.
- (R)-Lipoate => Lipoylprotein. ATP + (R)-Lipoate + Glycine cleavage system H <=> Lipoylprotein + AMP + Diphosphate (R12433, EC 6.3.1.20). Catalysed by lipoate---protein ligase: lplA.
- Dihydrolipoate => Dihydrolipoyl-AMP. ATP + Dihydrolipoate <=> Dihydrolipoyl-AMP + Diphosphate (R12434). Catalysed by lipoate---protein ligase: lplA.
- (R)-Lipoate => Enzyme N6-(lipoyl)lysine. ATP + (R)-Lipoate + Lipoyl-carrier protein E2 <=> Enzyme N6-(lipoyl)lysine + AMP + Diphosphate (R12449, EC 6.3.1.20). Catalysed by lipoate---protein ligase: lplA.

[Modules complete in this genome]
- Glycine cleavage system (M00621)
- Pyruvate oxidation, pyruvate => acetyl-CoA (M00307)
- Lipoic acid biosynthesis, plants and bacteria, octanoyl-ACP => dihydrolipoyl-E2/H (M00881)
